Chorismate biosynthesis in Rodentibacter heidelbergensis

Class: Metabolic intermediate biosynthesis. Proteins placed by automatic annotation (unreviewed entries).

Sub-pathway: chorismate from D-erythrose 4-phosphate and phosphoenolpyruvate
Step 1 of 7: 3-deoxy-7-phosphoheptulonate synthase (EC 2.5.1.54). Genes: BKK48_00860 (A0A1V3IBF4)
  D-erythrose 4-phosphate + phosphoenolpyruvate + H2O = 7-phospho-2-dehydro-3-deoxy-D-arabino-heptonate + phosphate [RHEA:14717]
Step 2 of 7: 3-dehydroquinate synthase (EC 4.2.3.4). Genes: aroB (BKK48_08710, A0A1V3I715)
  7-phospho-2-dehydro-3-deoxy-D-arabino-heptonate = 3-dehydroquinate + phosphate [RHEA:21968]
Step 3 of 7: 3-dehydroquinate dehydratase (EC 4.2.1.10). Genes: aroQ (BKK48_02720, A0A1V3IAN6)
  3-dehydroquinate = 3-dehydroshikimate + H2O [RHEA:21096]
Step 4 of 7: shikimate dehydrogenase (NADP(+)) (EC 1.1.1.25). Genes: aroE (BKK48_04765, A0A1V3I989)
  shikimate + NADP(+) = 3-dehydroshikimate + NADPH + H(+) [RHEA:17737]
Step 5 of 7: shikimate kinase (EC 2.7.1.71). Genes: aroK (BKK48_08715, A0A1V3I796)
  shikimate + ATP = 3-phosphoshikimate + ADP + H(+) [RHEA:13121]
Step 6 of 7: 3-phosphoshikimate 1-carboxyvinyltransferase (EC 2.5.1.19). Genes: aroA (BKK48_07505, A0A1V3I8W7)
  3-phosphoshikimate + phosphoenolpyruvate = 5-O-(1-carboxyvinyl)-3-phosphoshikimate + phosphate [RHEA:21256]
Step 7 of 7: chorismate synthase (EC 4.2.3.5). Genes: aroC (BKK48_01375, A0A1V3ICU5)
  5-O-(1-carboxyvinyl)-3-phosphoshikimate = chorismate + phosphate [RHEA:21020]
